glucosinolate biosynthesis from homomethionine

Organism: Zea mays CML322
Source: MaizeGDB_E2P2_CML322 E2P2 pathway table (computationally predicted pathway/genome database)

Identifier: PWY-1187
Pathway class: Glucosinolate Biosynthesis
Linked pathways: L-homomethionine -> L-homomethionine biosynthesis
Evidence in the reference record: experimental
References: PMID 12049923, 11402209, 19483696, 20303821, 12970475

Summary (from the reference record of this pathway):
Glucosinolates are nitrogen and sulfur containing secondary metabolites found mainly in the order Capparales, which includes crop plants such as oilseed rape, and the model plant Arabidopsis of the Brassicaceae family. Glucosinolates play an important role in plant defense. They also give the typical sharp taste and odor to many members of the Brassicaceae family such as mustard. Glucosinolates are derived from amino acids including methionine, phenylalanine and tyrosine, or tryptophan and are grouped into aliphatic, aromatic, and indolic glucosinolates, respectively. Most of our knowledge on glucosinolate metabolism came from studies in Arabidopsis. Arabidopsis accumulates over 30 different glucosinolates, of which the majority are aliphatic glucosinolates derived from chain elongated methionine (range from homomethionine to hexahomomethionine). The profile of these glucosinolates varies a lot among Arabidopsis ecotypes, a result of allelic variation of the genes involved in glucosinolate biosynthesis. The depicted pathway only illustrates one example of methionine-derived glucosinolates, specifically homomethione-derived (example here is a C3 glucosinolate; C3 referring to the number of methylene groups in the side chain). It should be noted that chain-elongated methiones are converted to their corresponding glucosinolates in a similar fashion. The conversion of aldoxime to thiohydroximate in glucosinolate biosynthesis involves the incorporation of reduced sulfur. Cysteine was previously suggested to be the sulfur-donor. Recent evidence indicates, however, glutathione is more likely to be the sulfur-donating molecule [PMID 19483696].

Reactions in order:
1. L-homomethionine + 2 dioxygen + 2 reduced [NADPH-hemoprotein reductase] => (E)-4-(methylthio)-butanaldoxime + CO2 + 3 H2O + 2 oxidized [NADPH-hemoprotein reductase] (EC 1.14.14; RXN-2206)
   no enzyme is linked to this step in the database
2. (E)-4-(methylthio)-butanaldoxime + dioxygen + a reduced [NADPH-hemoprotein reductase] => 1-aci-nitro-4-(methylsulfanyl)butane + H2O + an oxidized [NADPH-hemoprotein reductase] (RXN-11414)
   no enzyme is linked to this step in the database
3. 1-aci-nitro-4-(methylsulfanyl)butane + glutathione => (E)-1-(glutathion-S-yl)-N-hydroxy-ω-(methylsulfanyl)butan-1-imine + H2O (RXN-11422; spontaneous)
4. (E)-1-(glutathion-S-yl)-N-hydroxy-ω-(methylsulfanyl)butan-1-imine + H2O => (E)-1-(L-cysteinylglycin-S-yl)-N-hydroxy-ω-(methylsulfanyl)butan-1-imine + L-glutamate (EC 3.4.19.16; RXN-11430)
   enzyme: glucosinolate gamma-glutamyl hydrolase, encoded by Zm00025ab054920, Zm00025ab102910, Zm00025ab214660, Zm00025ab225460
5. (E)-1-(L-cysteinylglycin-S-yl)-N-hydroxy-ω-(methylsulfanyl)butan-1-imine + H2O => 4-(methylthio)butyl-thiohydroximate + L-seryl-glycine (EC 4.4.1; RXN-11438)
   no enzyme is linked to this step in the database
6. UDP-α-D-glucose + 4-(methylthio)butyl-thiohydroximate => H+ + 3-(methylthio)propyl-desulfoglucosinolate + UDP (EC 2.4.1.195; RXN-2208)
   no enzyme is linked to this step in the database
7. 3-(methylthio)propyl-desulfoglucosinolate + 3'-phosphoadenylyl-sulfate => adenosine 3',5'-bisphosphate + H+ + glucoiberverin (EC 2.8.2; RXN-2209)
   enzyme: enzyme, encoded by Zm00025ab054730, Zm00025ab054740
8. glucoiberverin + dioxygen + NADPH + H+ => glucoiberin + NADP+ + H2O (EC 1.14.13.237; RXN-2221)
   enzyme: aliphatic glucosinolate S-oxygenase, encoded by Zm00025ab000730, Zm00025ab023990, Zm00025ab204330, Zm00025ab309650, Zm00025ab309660
9. glucoiberin + dioxygen + H2O => 3-hydroxypropyl-glucosinolate + methanesulfonate + H+ (EC 1.14.11; RXN-2223)
   no enzyme is linked to this step in the database
10. 3-hydroxypropyl-glucosinolate + sinapoyl-CoA => 3-sinapoyloxypropylglucosinolate + coenzyme A (RXN-11445)
   no enzyme is linked to this step in the database
11. 3-hydroxypropyl-glucosinolate + benzoyl-CoA => glucomalcommin + coenzyme A (RXN-2224)
   no enzyme is linked to this step in the database
   follows step 9
12. glucoiberin + dioxygen => H+ + sinigrin + methanesulfonate (EC 1.14.11; RXN-2222)
   no enzyme is linked to this step in the database
   follows step 8

Genes (11): Zm00025ab054920, Zm00025ab102910, Zm00025ab214660, Zm00025ab225460, Zm00025ab054730, Zm00025ab054740, Zm00025ab000730, Zm00025ab023990, Zm00025ab204330, Zm00025ab309650, Zm00025ab309660
